# Glyma.04G078600 targets

Organism: Glycine max
Source: PlantRegMap
Method: promoter scan with the factor's binding motif, no further support

Genes with the motif in their promoter (613):
Glyma.01G010700, Glyma.01G015200, Glyma.01G017900, Glyma.01G022700, Glyma.01G026400, Glyma.01G037400, Glyma.01G040900, Glyma.01G044700, Glyma.01G048700, Glyma.01G092200, Glyma.01G107100, Glyma.01G109600, Glyma.01G113800, Glyma.01G117200, Glyma.01G125500, Glyma.01G138500, Glyma.01G139800, Glyma.01G142100, Glyma.01G153700, Glyma.01G165900, Glyma.01G167800, Glyma.01G168800, Glyma.01G175500, Glyma.01G194700, Glyma.01G222900,
Glyma.01G237300, Glyma.01G243900, Glyma.02G005000, Glyma.02G008000, Glyma.02G016300, Glyma.02G033100, Glyma.02G038400, Glyma.02G046400, Glyma.02G064600, Glyma.02G072900, Glyma.02G074700, Glyma.02G089500, Glyma.02G103600, Glyma.02G104600, Glyma.02G129900, Glyma.02G135200, Glyma.02G138400, Glyma.02G153800, Glyma.02G160500, Glyma.02G169100, Glyma.02G172900, Glyma.02G192700, Glyma.02G196600, Glyma.02G231200, Glyma.02G232600,
Glyma.02G241800, Glyma.02G264000, Glyma.02G290900, Glyma.02G295300, Glyma.02G301100, Glyma.03G001700, Glyma.03G007700, Glyma.03G030200, Glyma.03G035800, Glyma.03G036800, Glyma.03G055000, Glyma.03G062200, Glyma.03G083300, Glyma.03G088800, Glyma.03G101600, Glyma.03G106200, Glyma.03G113900, Glyma.03G135500, Glyma.03G174300, Glyma.03G179300, Glyma.03G189700, Glyma.03G190000, Glyma.03G200000, Glyma.03G200400, Glyma.03G203400,
Glyma.03G214100, Glyma.03G217000, Glyma.03G230700, Glyma.03G234800, Glyma.04G003800, Glyma.04G007700, Glyma.04G013600, Glyma.04G021100, Glyma.04G031100, Glyma.04G031200, Glyma.04G048500, Glyma.04G058800, Glyma.04G064400, Glyma.04G081800, Glyma.04G091400, Glyma.04G096700, Glyma.04G101900, Glyma.04G108300, Glyma.04G133400, Glyma.04G152100, Glyma.04G175900, Glyma.04G225400, Glyma.04G232200, Glyma.04G235100, Glyma.04G247700,
Glyma.05G002700, Glyma.05G007000, Glyma.05G025100, Glyma.05G038600, Glyma.05G039200, Glyma.05G039300, Glyma.05G040700, Glyma.05G054400, Glyma.05G057700, Glyma.05G071400, Glyma.05G071700, Glyma.05G090000, Glyma.05G096300, Glyma.05G107200, Glyma.05G117000, Glyma.05G130900, Glyma.05G131000, Glyma.05G132000, Glyma.05G137200, Glyma.05G147500, Glyma.05G173300, Glyma.05G176900, Glyma.05G177600, Glyma.05G198900, Glyma.05G209800,
Glyma.05G211600, Glyma.05G214900, Glyma.05G220500, Glyma.05G224700, Glyma.05G227800, Glyma.05G234700, Glyma.05G241500, Glyma.05G244500, Glyma.06G003700, Glyma.06G007500, Glyma.06G021300, Glyma.06G025300, Glyma.06G025600, Glyma.06G031300, Glyma.06G046600, Glyma.06G057100, Glyma.06G057200, Glyma.06G068800, Glyma.06G071000, Glyma.06G071400, Glyma.06G090900, Glyma.06G097100, Glyma.06G098200, Glyma.06G111100, Glyma.06G112800,
Glyma.06G116400, Glyma.06G118900, Glyma.06G122200, Glyma.06G139400, Glyma.06G140900, Glyma.06G170700, Glyma.06G189500, Glyma.06G200300, Glyma.06G205000, Glyma.06G209500, Glyma.06G216600, Glyma.06G221800, Glyma.06G222300, Glyma.06G231600, Glyma.06G255800, Glyma.06G258500, Glyma.06G262200, Glyma.06G262600, Glyma.06G276700, Glyma.06G283100, Glyma.06G284000, Glyma.06G291300, Glyma.06G298800, Glyma.06G302300, Glyma.06G303500,
Glyma.06G309200, Glyma.06G315100, Glyma.07G006800, Glyma.07G042000, Glyma.07G043000, Glyma.07G049700, Glyma.07G049800, Glyma.07G051600, Glyma.07G071400, Glyma.07G082200, Glyma.07G094800, Glyma.07G110400, Glyma.07G143500, Glyma.07G157700, Glyma.07G166000, Glyma.07G166100, Glyma.07G176200, Glyma.07G184300, Glyma.07G197800, Glyma.07G198600, Glyma.07G220500, Glyma.07G251800, Glyma.07G256000, Glyma.07G260700, Glyma.07G267400,
Glyma.08G006100, Glyma.08G006200, Glyma.08G006700, Glyma.08G017900, Glyma.08G031500, Glyma.08G034800, Glyma.08G041400, Glyma.08G044300, Glyma.08G047400, Glyma.08G048700, Glyma.08G072900, Glyma.08G085100, Glyma.08G085700, Glyma.08G091600, Glyma.08G101800, Glyma.08G117800, Glyma.08G123000, Glyma.08G144100, Glyma.08G145000, Glyma.08G171400, Glyma.08G178200, Glyma.08G179100, Glyma.08G179300, Glyma.08G213300, Glyma.08G237600,
Glyma.08G250700, Glyma.08G255800, Glyma.08G269000, Glyma.08G309000, Glyma.08G314100, Glyma.08G322200, Glyma.08G344400, Glyma.08G355300, Glyma.08G357500, Glyma.08G357900, Glyma.08G359400, Glyma.08G360700, Glyma.09G009700, Glyma.09G014000, Glyma.09G016900, Glyma.09G017100, Glyma.09G022300, Glyma.09G023000, Glyma.09G025900, Glyma.09G026000, Glyma.09G028000, Glyma.09G033900, Glyma.09G041900, Glyma.09G042000, Glyma.09G048600,
Glyma.09G064300, Glyma.09G067100, Glyma.09G074900, Glyma.09G085800, Glyma.09G088900, Glyma.09G103300, Glyma.09G153900, Glyma.09G168200, Glyma.09G171000, Glyma.09G182500, Glyma.09G186800, Glyma.09G204400, Glyma.09G209400, Glyma.09G210400, Glyma.09G223500, Glyma.09G226300, Glyma.09G244600, Glyma.09G246400, Glyma.09G250800, Glyma.10G006600, Glyma.10G020300, Glyma.10G020500, Glyma.10G024600, Glyma.10G041400, Glyma.10G059400,
Glyma.10G062600, Glyma.10G065000, Glyma.10G065300, Glyma.10G081100, Glyma.10G099600, Glyma.10G109200, Glyma.10G112000, Glyma.10G112500, Glyma.10G139400, Glyma.10G141200, Glyma.10G141900, Glyma.10G150600, Glyma.10G153900, Glyma.10G155800, Glyma.10G159500, Glyma.10G170400, Glyma.10G184000, Glyma.10G212300, Glyma.10G213000, Glyma.10G215500, Glyma.10G219600, Glyma.10G235000, Glyma.10G261800, Glyma.10G265400, Glyma.10G273300,
Glyma.10G278100, Glyma.10G288800, Glyma.10G288900, Glyma.11G005700, Glyma.11G005800, Glyma.11G010000, Glyma.11G015100, Glyma.11G019200, Glyma.11G033400, Glyma.11G041000, Glyma.11G044000, Glyma.11G052000, Glyma.11G077500, Glyma.11G083700, Glyma.11G091700, Glyma.11G094900, Glyma.11G117100, Glyma.11G117400, Glyma.11G129100, Glyma.11G129700, Glyma.11G129800, Glyma.11G137100, Glyma.11G143100, Glyma.11G143500, Glyma.11G156200,
Glyma.11G167700, Glyma.11G168100, Glyma.11G180800, Glyma.11G199900, Glyma.11G200000, Glyma.11G206000, Glyma.11G230800, Glyma.11G233900, Glyma.11G240100, Glyma.11G242600, Glyma.11G253800, Glyma.12G007200, Glyma.12G010500, Glyma.12G011100, Glyma.12G012100, Glyma.12G016700, Glyma.12G050400, Glyma.12G051400, Glyma.12G053600, Glyma.12G066800, Glyma.12G082700, Glyma.12G098800, Glyma.12G106300, Glyma.12G119300, Glyma.12G120900,
Glyma.12G122100, Glyma.12G145900, Glyma.12G162200, Glyma.12G164500, Glyma.12G167700, Glyma.12G181700, Glyma.12G185600, Glyma.12G189100, Glyma.12G211300, Glyma.12G212500, Glyma.12G217700, Glyma.12G229100, Glyma.13G007900, Glyma.13G010800, Glyma.13G040200, Glyma.13G044000, Glyma.13G044700, Glyma.13G047800, Glyma.13G049800, Glyma.13G064600, Glyma.13G066300, Glyma.13G070000, Glyma.13G071100, Glyma.13G085800, Glyma.13G088900,
Glyma.13G108700, Glyma.13G118900, Glyma.13G125400, Glyma.13G128300, Glyma.13G131400, Glyma.13G145600, Glyma.13G148800, Glyma.13G163900, Glyma.13G164600, Glyma.13G222700, Glyma.13G224200, Glyma.13G225700, Glyma.13G238500, Glyma.13G243900, Glyma.13G253300, Glyma.13G256000, Glyma.13G263800, Glyma.13G266000, Glyma.13G287900, Glyma.13G304600, Glyma.13G312000, Glyma.13G315300, Glyma.13G315600, Glyma.13G323600, Glyma.13G326600,
Glyma.13G357400, Glyma.13G360900, Glyma.13G362700, Glyma.13G367500, Glyma.13G367700, Glyma.13G369600, Glyma.14G019800, Glyma.14G024000, Glyma.14G025000, Glyma.14G027600, Glyma.14G083100, Glyma.14G092800, Glyma.14G109600, Glyma.14G155100, Glyma.14G166700, Glyma.14G181900, Glyma.14G182700, Glyma.14G184700, Glyma.14G187100, Glyma.14G187900, Glyma.14G200200, Glyma.14G204000, Glyma.14G209100, Glyma.14G209200, Glyma.14G209300,
Glyma.14G216300, Glyma.14G217900, Glyma.14G221200, Glyma.15G004900, Glyma.15G017100, Glyma.15G025300, Glyma.15G026600, Glyma.15G044700, Glyma.15G050700, Glyma.15G053100, Glyma.15G071400, Glyma.15G074100, Glyma.15G118800, Glyma.15G122700, Glyma.15G129100, Glyma.15G133400, Glyma.15G138600, Glyma.15G141600, Glyma.15G174300, Glyma.15G174400, Glyma.15G174500, Glyma.15G174700, Glyma.15G174800, Glyma.15G174900, Glyma.15G175000,
Glyma.15G175100, Glyma.15G175300, Glyma.15G175400, Glyma.15G175500, Glyma.15G175900, Glyma.15G188100, Glyma.15G205700, Glyma.15G211500, Glyma.15G217700, Glyma.15G218400, Glyma.15G232400, Glyma.15G243200, Glyma.15G245700, Glyma.15G253100, Glyma.15G255900, Glyma.15G264700, Glyma.15G269800, Glyma.15G269900, Glyma.16G003200, Glyma.16G011200, Glyma.16G031400, Glyma.16G035700, Glyma.16G036900, Glyma.16G043700, Glyma.16G057200,
Glyma.16G073200, Glyma.16G075700, Glyma.16G084100, Glyma.16G089600, Glyma.16G089700, Glyma.16G089900, Glyma.16G100600, Glyma.16G118600, Glyma.16G119800, Glyma.16G131100, Glyma.16G133400, Glyma.16G144200, Glyma.16G178800, Glyma.16G178900, Glyma.16G181900, Glyma.16G194600, Glyma.16G204600, Glyma.16G221900, Glyma.17G012600, Glyma.17G018100, Glyma.17G020900, Glyma.17G024900, Glyma.17G034800, Glyma.17G056900, Glyma.17G086200,
Glyma.17G086300, Glyma.17G089200, Glyma.17G104500, Glyma.17G115700, Glyma.17G125200, Glyma.17G128700, Glyma.17G142700, Glyma.17G164200, Glyma.17G165200, Glyma.17G173600, Glyma.17G184000, Glyma.17G223500, Glyma.17G227900, Glyma.17G229500, Glyma.17G230700, Glyma.17G251000, Glyma.18G004000, Glyma.18G017300, Glyma.18G032000, Glyma.18G046300, Glyma.18G050900, Glyma.18G058900, Glyma.18G067200, Glyma.18G070300, Glyma.18G072500,
Glyma.18G082700, Glyma.18G093300, Glyma.18G100200, Glyma.18G123900, Glyma.18G131600, Glyma.18G138900, Glyma.18G153300, Glyma.18G157800, Glyma.18G173100, Glyma.18G183700, Glyma.18G189300, Glyma.18G193700, Glyma.18G195200, Glyma.18G209000, Glyma.18G224500, Glyma.18G225200, Glyma.18G237400, Glyma.18G241200, Glyma.18G262600, Glyma.18G265800, Glyma.18G278800, Glyma.18G287100, Glyma.18G287200, Glyma.18G293600, Glyma.18G298400,
Glyma.18G300400, Glyma.19G002900, Glyma.19G007600, Glyma.19G014600, Glyma.19G047900, Glyma.19G062100, Glyma.19G073200, Glyma.19G079900, Glyma.19G105200, Glyma.19G115900, Glyma.19G133800, Glyma.19G152900, Glyma.19G155600, Glyma.19G167000, Glyma.19G167600, Glyma.19G173500, Glyma.19G173800, Glyma.19G176300, Glyma.19G197600, Glyma.19G198000, Glyma.19G210600, Glyma.19G215900, Glyma.19G217300, Glyma.19G225700, Glyma.19G232400,
Glyma.19G241200, Glyma.19G254900, Glyma.20G011300, Glyma.20G018900, Glyma.20G030900, Glyma.20G040800, Glyma.20G041800, Glyma.20G041900, Glyma.20G042100, Glyma.20G043000, Glyma.20G046700, Glyma.20G048000, Glyma.20G054100, Glyma.20G060900, Glyma.20G072500, Glyma.20G076800, Glyma.20G077900, Glyma.20G105300, Glyma.20G109800, Glyma.20G111100, Glyma.20G114300, Glyma.20G114600, Glyma.20G115200, Glyma.20G115500, Glyma.20G117100,
Glyma.20G133200, Glyma.20G135000, Glyma.20G156500, Glyma.20G159400, Glyma.20G165500, Glyma.20G172100, Glyma.20G178800, Glyma.20G217700, Glyma.20G246600, Glyma.U000700, Glyma.U005200, Glyma.U032400, Glyma.U042800
